Pathway: Pinene, camphor and geraniol degradation - Acinetobacter piscicola
KEGG pathway apis00907
Organism: Acinetobacter piscicola (Prokaryotes > Bacteria > other Gammaproteobacteria > Acinetobacter)
Projected from a reference pathway through KEGG orthologs, so not all of it need apply to this organism.
Only part of this genome's gene assignments is listed here.
Class: Metabolism > Metabolism of terpenoids and polyketides

Reactions
3-Hydroxy-3-(4-methylpent-3-en-1-yl)glutaryl-CoA => 7-Methyl-3-oxo-6-octenoyl-CoA. 3-Hydroxy-3-(4-methylpent-3-en-1-yl)glutaryl-CoA <=> 7-Methyl-3-oxo-6-octenoyl-CoA + Acetate (R08090, EC 4.1.3.4). Catalysed by hydroxymethylglutaryl-CoA lyase: ACDW34_08070.
7-Methyl-3-oxo-6-octenoyl-CoA => 5-Methylhex-4-enoyl-CoA. 7-Methyl-3-oxo-6-octenoyl-CoA + CoA <=> 5-Methylhex-4-enoyl-CoA + Acetyl-CoA (R08091, EC 2.3.1.16). Catalysed by acetyl-CoA acyltransferase: fadA (ACDW34_01555).
(2E)-5-Methylhexa-2,4-dienoyl-CoA => 3-Hydroxy-5-methylhex-4-enoyl-CoA. (2E)-5-Methylhexa-2,4-dienoyl-CoA + H2O <=> 3-Hydroxy-5-methylhex-4-enoyl-CoA (R08093, EC 4.2.1.17). Catalysed by 3-hydroxyacyl-CoA dehydrogenase / enoyl-CoA hydratase / 3-hydroxybutyryl-CoA epimerase / enoyl-CoA isomerase: fadB (ACDW34_01560).
3-Hydroxy-5-methylhex-4-enoyl-CoA => 5-Methyl-3-oxo-4-hexenoyl-CoA. 3-Hydroxy-5-methylhex-4-enoyl-CoA + NAD+ <=> 5-Methyl-3-oxo-4-hexenoyl-CoA + NADH + H+ (R08094, EC 1.1.1.35). Catalysed by 3-hydroxyacyl-CoA dehydrogenase / enoyl-CoA hydratase / 3-hydroxybutyryl-CoA epimerase / enoyl-CoA isomerase: fadB.
5-Methyl-3-oxo-4-hexenoyl-CoA => 3-Methylcrotonyl-CoA. 5-Methyl-3-oxo-4-hexenoyl-CoA + CoA <=> 3-Methylcrotonyl-CoA + Acetyl-CoA (R08095, EC 2.3.1.16). Catalysed by acetyl-CoA acyltransferase: fadA.
cis-2-Methyl-5-isopropylhexa-2,5-dienoyl-CoA => 3-Hydroxy-2,6-dimethyl-5-methylene-heptanoyl-CoA. cis-2-Methyl-5-isopropylhexa-2,5-dienoyl-CoA + H2O <=> 3-Hydroxy-2,6-dimethyl-5-methylene-heptanoyl-CoA (R06411, EC 4.2.1.17). Catalysed by 3-hydroxyacyl-CoA dehydrogenase / enoyl-CoA hydratase / 3-hydroxybutyryl-CoA epimerase / enoyl-CoA isomerase: fadB.
trans-2-Methyl-5-isopropylhexa-2,5-dienoyl-CoA => 3-Hydroxy-2,6-dimethyl-5-methylene-heptanoyl-CoA. trans-2-Methyl-5-isopropylhexa-2,5-dienoyl-CoA + H2O <=> 3-Hydroxy-2,6-dimethyl-5-methylene-heptanoyl-CoA (R06412, EC 4.2.1.17). Catalysed by 3-hydroxyacyl-CoA dehydrogenase / enoyl-CoA hydratase / 3-hydroxybutyryl-CoA epimerase / enoyl-CoA isomerase: fadB.
